Gut microbiome atlas model msp_0761: D-Glutamine and D-glutamate metabolism
Organism: unclassified Clostridiales 5 (metagenomic species pangenome msp_0761)
3 reactions.
The model file names no subsystems; reactions are grouped by the subsystem or pathway that their identifiers have in BiGG, VMH, KEGG or MetaCyc, so a group may be only a fragment of its pathway.

1. L-Glutamate racemase (rxn00193), EC 5.1.1.3
   L-Glutamate <=> D-Glutamate  (cytosol)

2. UDP-N-acetylmuramoyl-L-alanine:D-glutamate ligase(ADP-forming) (rxn02008), EC 6.3.2.9
   ATP + D-Glutamate + UDP-N-acetylmuramoyl-L-alanine => ADP + Phosphate + H+ + UDP-N-acetylmuramoyl-L-alanyl-D-glutamate  (cytosol)

3. UDP-N-acetylmuramate:L-alanine ligase (ADP-forming) (rxn02286), EC 6.3.2.8
   ATP + L-Alanine + UDP-MurNAc => ADP + Phosphate + H+ + UDP-N-acetylmuramoyl-L-alanine  (cytosol)